fructose 2,6-bisphosphate biosynthesis

Organism: Cannabis sativa Purple Kush
Source: Csativa_pkCyc enzyme list, placed on PMN pathways by enzyme name (computationally predicted pathway/genome database)

Identifier: PWY66-423
Pathway class: Metabolic Regulator Biosynthesis
Evidence in the reference record: computational

Summary (from the reference record of this pathway):
General Background Fructose-2,6-bisphosphate is a potent allosteric regulator with dual simultaneous functions. It is an activator of phosphofructokinase and an inhibitor of fructose-1,6-bisphosphatase, the key rate-limiting enzymes of glycolysis and gluconeogenesis, respectively [PMID 1657152, 8393580, 7574501]. In plants β-D-fructose 2,6-bisphosphate is a key regulator of primary carbohydrate metabolism in photosynthetic tissues [PMID 10899575]. An increased concentration of intracellular β-D-fructose 2,6-bisphosphate increases glycolytic flux, while at low concentrations of the metabolite, there is a net increase in gluconeogenic flux [PMID 12379646]. The metabolic role of β-D-fructose 2,6-bisphosphate has great potential for therapeutic intervention in type II diabetes [PMID 11165514]. About this Pathway Mammals and plants have bifunctional 6-phosphofructo-2-kinase/fructose-2,6-bisphosphatases (PFK/FBPases) that catalyze both the synthesis and degradation of β-D-fructose 2,6-bisphosphate due to two independent catalytic domains in a single polypeptide chain. The kinase domain is localized within the amino-terminal part of the enzyme, and the bisphosphatase domain is in the carboxy-terminal region [PMID 16839880].TIGAR, a novel p53-inducible protein, only catalyzes the dephosphorylation of β-D-fructose 2,6-bisphosphate. In fungi two different enzymes catalyze the two functions. It has been suggested that the primary role of the enzyme is protection against oxidative stress [PMID 16839880]. It increases flux through gluconeogenesis, which increases the isomerization of β-D-fructofuranose 6-phosphate to D-glucopyranose 6-phosphate. The latter metabolite is diverted into the pentose phosphate pathway resulting in the generation of NADPH required for glutathione-peroxide redox reactions and glutathione-glutaredoxin redox reactions and production of glutathione, an important anti-oxidant.

Reactions in order:
1. H2O + β-D-fructose 2,6-bisphosphate => phosphate + β-D-fructofuranose 6-phosphate (EC 3.1.3.46; 3.1.3.46-RXN)
   enzyme: fructose-2,6-bisphosphatase, encoded by PK07801.1, PK15108.1, PK05284.1
   follows step 2
2. β-D-fructofuranose 6-phosphate + ATP => H+ + β-D-fructose 2,6-bisphosphate + ADP (EC 2.7.1.105; 6-PHOSPHOFRUCTO-2-KINASE-RXN)
   enzyme: fructose-6P, 2 kinase, encoded by PK15108.1, PK05284.1

Genes (3): PK07801.1, PK15108.1, PK05284.1
